MapMan bin: Amino acid metabolism > degradation > cysteine > sulfur dioxygenase
Species: Ceratophyllum demersum
Database: MapMan bin assignment (PLAZA 5.0)
Identifier: 4.2.6.2
Parent bin: Amino acid metabolism > degradation > cysteine

Genes assigned to this bin (2):
- CDE02G3376
- CDE09G1013
